Allantoin degradation

Organism: Cannabis sativa subsp. indica
Source: Plant Reactome R-CSK-1119502; GO: allantoin catabolic process (GO:0000256)

Inferred computationally, by protein orthology, from the curated rice pathway; names of forms and residue numbers follow that pathway's proteins.

Parent pathway: Amine and polyamine biosynthesis

Steps, following the curated links (steps without a link are placed after those that make their inputs):

1. Conversion of ureidoglycine to ureidoglycolate
Inputs: S-ureidoglycine [endoplasmic reticulum lumen] + H2O
Outputs: S-(-)-Ureidoglycolate [endoplasmic reticulum lumen] + NH4+ [endoplasmic reticulum lumen]
Enzyme or catalyst: PK27865.1 [endoplasmic reticulum lumen], ureidoglycine aminohydrolase activity (EC 3.5.3.26)
Where:
  S-ureidoglycine = (S)-2-ureidoglycine zwitterion
  S-(-)-Ureidoglycolate = (-)-ureidoglycolic acid
Followed by: step 2

2. Conversion of ureidoglycolate to glyoxylate
Inputs: H2O + S-(-)-Ureidoglycolate [endoplasmic reticulum lumen]
Outputs: glyoxylate [endoplasmic reticulum lumen] + CO2 [endoplasmic reticulum lumen] + NH4+ [endoplasmic reticulum lumen]
Enzyme or catalyst: PK26388.1 [endoplasmic reticulum lumen], ureidoglycolate hydrolase activity (EC 3.5.1.116)
Where:
  glyoxylate = glyoxylic acid
Followed by: step 3

3. Conversion of glyoxylate to 2-hydroxy-3-oxopropanoic acid
Inputs: glyoxylate
Outputs: 2-hydroxy-3-oxopropanoic acid + CO2
Location: plastid stroma
Enzyme or catalyst: Homologues of tartronate-semialdehyde synthase, tartronate-semialdehyde synthase activity (EC 4.1.1.47)
Where:
  Homologues of tartronate-semialdehyde synthase = any of PK23087.1, PK08127.1

4. Conversion of allantoin to allantoate
Inputs: H2O + allantoin [endoplasmic reticulum lumen]
Outputs: allantoate [endoplasmic reticulum lumen]
Enzyme or catalyst: PK03823.1 [endoplasmic reticulum lumen], allantoinase activity (EC 3.5.2.5)
Where:
  allantoate = allantoic acid

Members (5): PK03823.1, PK08127.1, PK23087.1, PK26388.1, PK27865.1